# Sulfur relay system - Halomonas chromatireducens
KEGG pathway hco04122
Organism: Halomonas chromatireducens (Prokaryotes > Bacteria > other Gammaproteobacteria > Halomonas)
Genes are placed on KEGG's reference pathway by orthology. The organism may not use every step.
Class: Genetic Information Processing > Folding, sorting and degradation

Interactions and regulation (reference wiring, genes placed by orthology)
  Key: -> activation, -| inhibition, => induced expression, =| repressed expression, --- binding, -+- dissociation, ..> indirect effect, -/- lost interaction, ... state change.
  iscS -> rhdA/cysA_2/sseA
  iscS -> tusA_1/tusA_2
  tusA_1/tusA_2 -> dsrE
  dsrE -> dsrF; tusE
  tusE -> mnmA (binding/association)
  iscS -> moeB
  tusB -> dsrF
  iscS -> thiI

Genes
  mnmA (LOKO_02684): tRNA-specific 2-thiouridylase MnmA [K00566; EC 2.8.1.13]
  rhdA (LOKO_00831): Thiosulfate sulfurtransferase [K01011; EC 2.8.1.1, 2.8.1.2]
  cysA_2 (LOKO_01227): Putative thiosulfate sulfurtransferase [K01011; EC 2.8.1.1, 2.8.1.2]
  sseA (LOKO_02149): 3-mercaptopyruvate sulfurtransferase [K01011; EC 2.8.1.1, 2.8.1.2]
  thiI (LOKO_01964): tRNA sulfurtransferase [K03151; EC 2.8.1.4]
  moaE (LOKO_02045): Molybdopterin synthase catalytic subunit [K03635; EC 2.8.1.12]
  moaC (LOKO_02046): Cyclic pyranopterin monophosphate synthase accessory protein [K03637; EC 4.6.1.17]
  moaB_1 (LOKO_01737): Molybdenum cofactor biosynthesis protein B [K03638; EC 2.7.7.75]
  moaB_2 (LOKO_02102): Molybdenum cofactor biosynthesis protein B [K03638; EC 2.7.7.75]
  moaA_1 (LOKO_01741): Cyclic pyranopterin monophosphate synthase [K03639; EC 4.1.99.22]
  moaA_2 (LOKO_02044): Cyclic pyranopterin monophosphate synthase [K03639; EC 4.1.99.22]
  tusA_1 (LOKO_00632): tRNA 2-thiouridine synthesizing protein A [K04085; EC 2.8.1.-]
  tusA_2 (LOKO_03066): tRNA 2-thiouridine synthesizing protein A [K04085; EC 2.8.1.-]
  iscS (LOKO_00240): Cysteine desulfurase [K04487; EC 2.8.1.7]
  dsrE (LOKO_02108): tRNA 2-thiouridine synthesizing protein D [K07235; EC 2.8.1.-]
  dsrF (LOKO_02107): tRNA 2-thiouridine synthesizing protein C [K07236]
  tusB (LOKO_02106): tRNA 2-thiouridine synthesizing protein B [K07237]
  tusE (LOKO_02105): tRNA 2-thiouridine synthesizing protein E [K11179; EC 2.8.1.-]
  moeB (LOKO_01140): Molybdopterin-synthase adenylyltransferase [K21029; EC 2.7.7.80]
